Organism: Zea mays

Receptors in cell-cell communication lists:
- A0A1D6E610: listed by PlantPhoneDB; from orthologs
- A0A1D6E615: listed by PlantPhoneDB; from orthologs
- A0A1D6L824: listed by PlantPhoneDB; from orthologs
- A0A317YDP4: listed by PlantPhoneDB; from orthologs
- A0A317YGZ7: listed by PlantPhoneDB; from orthologs
- A0A3L6DCB3: listed by PlantPhoneDB; from orthologs
- A0A3L6DCT9: listed by PlantPhoneDB; from orthologs
- A0A3L6DIG4: listed by PlantPhoneDB; from orthologs
- A0A3L6EN50: listed by PlantPhoneDB; from orthologs
- A0A3L6F8V5: listed by PlantPhoneDB; from orthologs
- A0A3L6FSD5: listed by PlantPhoneDB; from orthologs
- A0A3L6FYS1: listed by PlantPhoneDB; from orthologs
- A0A3L6FZ42: listed by PlantPhoneDB; from orthologs
- A0A3L6G2Z7: listed by PlantPhoneDB; from orthologs
- B4F8T7: listed by PlantPhoneDB; from orthologs
- B6SYA6: listed by PlantPhoneDB; from orthologs
- C0P4E2: listed by PlantPhoneDB; from orthologs
- C0PH58: listed by PlantPhoneDB; from orthologs
- C4J0D3: listed by PlantPhoneDB; from orthologs
- LOC100191439: listed by PlantPhoneDB; from orthologs
- LOC100193715: listed by PlantPhoneDB; from orthologs
- LOC100281741: listed by PlantPhoneDB; from orthologs
- LOC103633057: listed by PlantPhoneDB; from orthologs
- LOC103639167: listed by PlantPhoneDB; from orthologs
- LOC103645929: listed by PlantPhoneDB; from orthologs
- LOC103646216: listed by PlantPhoneDB; from orthologs
- WAK17 (Wall-associated receptor kinase 17): listed by PlantPhoneDB; from orthologs

Ligand: A0A3L6EV15